Base excision repair - Ursus arctos (brown bear)
KEGG pathway uah03410
Organism: Ursus arctos (brown bear) (Eukaryotes > Animals > Mammals > Carnivora)
The steps and any description are KEGG's general ones. This genome's genes are matched to them by orthology.
Class: Genetic Information Processing > Replication and repair

[Genes]
  POLE (113266839): DNA polymerase epsilon catalytic subunit A [K02324; EC 2.7.7.7]
  POLE2 (113266191): DNA polymerase epsilon subunit 2 isoform X1 [K02325; EC 2.7.7.7]
  POLE3 (113266321): DNA polymerase epsilon subunit 3 [K02326; EC 2.7.7.7]
  POLD1 (113247242): DNA polymerase delta catalytic subunit [K02327; EC 2.7.7.7]
  POLD2 (113257896): DNA polymerase delta subunit 2 [K02328]
  POLB (113245572): DNA polymerase beta isoform X1 [K02330; EC 2.7.7.7, 4.2.99.-]
  POLG (113263685): DNA polymerase subunit gamma-1 isoform X1 [K02332; EC 2.7.7.7]
  POLG2 (113265268): DNA polymerase gamma 2 [K02333]
  POLD3 (113269314): DNA polymerase delta subunit 3 isoform X1 [K03504]
  POLD4 (113244035): DNA polymerase delta subunit 4 isoform X2 [K03505]
  POLE4 (113243417): DNA polymerase epsilon subunit 4 isoform X1 [K03506; EC 2.7.7.7]
  POLL (113251852): DNA polymerase lambda isoform X1 [K03512; EC 2.7.7.7, 4.2.99.-]
  MUTYH (113254745): adenine DNA glycosylase isoform X2 [K03575; EC 3.2.2.31]
  UNG (113267082): uracil-DNA glycosylase [K03648; EC 3.2.2.27]
  MPG (113245356): DNA-3-methyladenine glycosylase isoform X1 [K03652; EC 3.2.2.21]
  OGG1 (113257143): N-glycosylase/DNA lyase isoform X1 [K03660; EC 3.2.2.-, 4.2.99.18]
  FEN1 (113246985): flap endonuclease 1 [K04799; EC 3.1.-.-]
  PCNA (113258365): proliferating cell nuclear antigen [K04802]
  PARG (113243116): poly(ADP-ribose) glycohydrolase isoform X1 [K07759; EC 3.2.1.143]
  PNKP (113243279): bifunctional polynucleotide phosphatase/kinase [K08073; EC 3.1.3.32, 2.7.1.78]
  NEIL1 (113240991): endonuclease 8-like 1 isoform X2 [K10567; EC 3.2.2.-, 4.2.99.18]
  NEIL2 (113269922): endonuclease 8-like 2 [K10568; EC 3.2.2.-, 4.2.99.18]
  NEIL3 (113262020): endonuclease 8-like 3 isoform X1 [K10569; EC 3.2.2.-, 4.2.99.18]
  LIG1 (113243358): DNA ligase 1 isoform X1 [K10747; EC 6.5.1.1, 6.5.1.6, 6.5.1.7]
  RFC1 (113262419): replication factor C subunit 1 isoform X1 [K10754]
  RFC4 (113253907): replication factor C subunit 4 [K10755]
  RFC2 (113267778): replication factor C subunit 2 [K10755]
  RFC3 (113251252): replication factor C subunit 3 [K10756]
  RFC5 (113267017): replication factor C subunit 5 isoform X1 [K10756]
  APEX1 (113248961): DNA-(apurinic or apyrimidinic site) endonuclease [K10771; EC 3.1.11.2]
  NTHL1 (113245120): endonuclease III-like protein 1 isoform X4 [K10773; EC 3.2.2.-, 4.2.99.18]
  LIG3 (113268971): DNA ligase 3 [K10776; EC 6.5.1.1]
  PARP2 (113248950): poly [ADP-ribose] polymerase 2 [K10798, K28005; EC 2.4.2.-, 2.4.2.30]
  PARP4 (113251159): protein mono-ADP-ribosyltransferase PARP4 [K10798; EC 2.4.2.-]
  PARP3 (113256932): protein mono-ADP-ribosyltransferase PARP3 isoform X1 [K10798; EC 2.4.2.-]
  SMUG1 (113257523): single-strand selective monofunctional uracil DNA glycosylase [K10800; EC 3.2.2.-]
  MBD4 (113257199): methyl-CpG-binding domain protein 4 [K10801; EC 3.2.2.-]
  HMGB1 (113251226): high mobility group protein B1 [K10802]
  XRCC1 (113243495): DNA-repair protein XRCC1 [K10803]
  TDP1 (113267370): tyrosyl-DNA phosphodiesterase 1 [K10862; EC 3.1.4.-]
  APTX (113260533): aprataxin isoform X1 [K10863; EC 3.6.1.70, 3.6.1.71, 3.6.1.72]
  ADPRS (113268296): ADP-ribosylhydrolase ARH3 [K11687; EC 3.2.1.143]
  TDG (113256064): G/T mismatch-specific thymine DNA glycosylase [K20813; EC 3.2.2.29]
  PARP1 (113262926): poly [ADP-ribose] polymerase 1 [K24070; EC 2.4.2.30]
